Protoheme biosynthesis in Pediculus humanus corporis

Class: Porphyrin-containing compound metabolism. Proteins placed by automatic annotation (unreviewed entries).

Sub-pathway: protoheme from protoporphyrin-IX
Step 1 of 1: protoporphyrin ferrochelatase (EC 4.98.1.1). Genes: 8233222 (E0VYP4)
  heme b + 2 H(+) = protoporphyrin IX + Fe(2+) [RHEA:22584]
